Organism: Eragrostis curvula
Source: MapMan bin assignment (PLAZA 5.0)

Genes assigned to this bin (4):
EJB05_53486, EJB05_32288, EJB05_35540, EJB05_12210

MapMan bin: Protein homeostasis > ubiquitin-proteasome system > 26S proteasome > 19S regulatory particle > non-ATPase components > regulatory component RPN11
Identifier: 19.2.5.2.2.10
Parent bin: Protein homeostasis > ubiquitin-proteasome system > 26S proteasome > 19S regulatory particle > non-ATPase components
